Protein biosynthesis > mRNA quality control > Exon Junction complex (EJC) > peripheral components > component PYM
Schrenkiella parvula, MapMan bin assignment (PLAZA 5.0)

Identifier: 17.3.1.2.3
Parent bin: Protein biosynthesis > mRNA quality control > Exon Junction complex (EJC) > peripheral components

Genes assigned to this bin (1):
- Sp1g10030
